Upstream protein: Grk5
Organism: Rattus norvegicus (translated from human by orthology)
Modification: phosphorylation
Evidence: text mining, prediction, high-throughput screens or automatic expansion of pathway diagrams; not curated as such by hand; the effect may be indirect

Proteins and sites reported downstream:
- Camk2a: Ser333 [PhosphoNetworks]
- Eno1: Ser419 [PhosphoNetworks]
- NP+446213: Ser144 [PhosphoNetworks]
- Nfkbia: Ser32 [REACH; PMID 22095977]; Ser36 [REACH; PMID 22095977]
- Npm1: Ser4 [REACH, RLIMS-P; PMID 22467873, 27326393]
- Rgcc: Ser97 [PhosphoNetworks]